IMP biosynthesis via de novo pathway in Novilysobacter ciconiae

Class: Purine metabolism. Proteins placed by automatic annotation (unreviewed entries).

Sub-pathway: IMP from 5-formamido-1-(5-phospho-D-ribosyl)imidazole-4-carboxamide
Step 1 of 1: IMP cyclohydrolase (EC 3.5.4.10); phosphoribosylaminoimidazolecarboxamide formyltransferase (EC 2.1.2.3). Genes: purH (INQ41_01840, A0A7S6UGG3)
  IMP + H2O = 5-formamido-1-(5-phospho-D-ribosyl)imidazole-4-carboxamide [RHEA:18445]
  (6R)-10-formyltetrahydrofolate + 5-amino-1-(5-phospho-beta-D-ribosyl)imidazole-4-carboxamide = 5-formamido-1-(5-phospho-D-ribosyl)imidazole-4-carboxamide + (6S)-5,6,7,8-tetrahydrofolate [RHEA:22192]

Sub-pathway: N(1)-(5-phospho-D-ribosyl)glycinamide from 5-phospho-alpha-D-ribose 1-diphosphate
Step 1 of 2: amidophosphoribosyltransferase (EC 2.4.2.14). Genes: purF (INQ41_02730, A0A7S6UGQ4)
  5-phospho-beta-D-ribosylamine + L-glutamate + diphosphate = 5-phospho-alpha-D-ribose 1-diphosphate + L-glutamine + H2O [RHEA:14905]
Step 2 of 2: phosphoribosylamine--glycine ligase (EC 6.3.4.13). Genes: purD (INQ41_01810, A0A7S6ZSG0)
  5-phospho-beta-D-ribosylamine + glycine + ATP = N(1)-(5-phospho-beta-D-ribosyl)glycinamide + ADP + phosphate + H(+) [RHEA:17453]

Sub-pathway: N(2)-formyl-N(1)-(5-phospho-D-ribosyl)glycinamide from N(1)-(5-phospho-D-ribosyl)glycinamide (10-formyl THF route)
Step 1 of 1: phosphoribosylglycinamide formyltransferase 1 (EC 2.1.2.2). Genes: purN (INQ41_04250, A0A7S6UHE0)
  N(1)-(5-phospho-beta-D-ribosyl)glycinamide + (6R)-10-formyltetrahydrofolate = N(2)-formyl-N(1)-(5-phospho-beta-D-ribosyl)glycinamide + (6S)-5,6,7,8-tetrahydrofolate + H(+) [RHEA:15053]

Sub-pathway: N(2)-formyl-N(1)-(5-phospho-D-ribosyl)glycinamide from N(1)-(5-phospho-D-ribosyl)glycinamide (formate route)
Step 1 of 1: phosphoribosylglycinamide formyltransferase 2 (EC 6.3.1.21). Genes: purT (INQ41_10130, A0A7S6ZRN5)
  N(1)-(5-phospho-beta-D-ribosyl)glycinamide + formate + ATP = N(2)-formyl-N(1)-(5-phospho-beta-D-ribosyl)glycinamide + ADP + phosphate + H(+) [RHEA:24829]

Sub-pathway: 5-amino-1-(5-phospho-D-ribosyl)imidazole from N(2)-formyl-N(1)-(5-phospho-D-ribosyl)glycinamide
Step 1 of 2: phosphoribosylformylglycinamidine synthase (EC 6.3.5.3). Genes: purL (INQ41_02155, A0A7S6ZSJ8)
  N(2)-formyl-N(1)-(5-phospho-beta-D-ribosyl)glycinamide + L-glutamine + ATP + H2O = 2-formamido-N(1)-(5-O-phospho-beta-D-ribosyl)acetamidine + L-glutamate + ADP + phosphate + H(+) [RHEA:17129]
Step 2 of 2: phosphoribosylformylglycinamidine cyclo-ligase (EC 6.3.3.1). Genes: purM (INQ41_04255, A0A7S6ZTC1)
  2-formamido-N(1)-(5-O-phospho-beta-D-ribosyl)acetamidine + ATP = 5-amino-1-(5-phospho-beta-D-ribosyl)imidazole + ADP + phosphate + H(+) [RHEA:23032]

Sub-pathway: 5-amino-1-(5-phospho-D-ribosyl)imidazole-4-carboxylate from 5-amino-1-(5-phospho-D-ribosyl)imidazole (N5-CAIR route)
Step 1 of 2: 5-(carboxyamino)imidazole ribonucleotide synthase (EC 6.3.4.18). Genes: purK (INQ41_04545, A0A7S6UHH7)
  5-amino-1-(5-phospho-beta-D-ribosyl)imidazole + hydrogencarbonate + ATP = 5-carboxyamino-1-(5-phospho-D-ribosyl)imidazole + ADP + phosphate + 2 H(+) [RHEA:19317]
Step 2 of 2: 5-(carboxyamino)imidazole ribonucleotide mutase (EC 5.4.99.18). Genes: purE (INQ41_04540, A0A7S6UHA9)
  5-carboxyamino-1-(5-phospho-D-ribosyl)imidazole + H(+) = 5-amino-1-(5-phospho-D-ribosyl)imidazole-4-carboxylate [RHEA:13193]

Sub-pathway: 5-amino-1-(5-phospho-D-ribosyl)imidazole-4-carboxamide from 5-amino-1-(5-phospho-D-ribosyl)imidazole-4-carboxylate
Step 1 of 2: phosphoribosylaminoimidazolesuccinocarboxamide synthase (EC 6.3.2.6). Genes: purC (INQ41_01715, A0A7S6UGF8)
  5-amino-1-(5-phospho-D-ribosyl)imidazole-4-carboxylate + L-aspartate + ATP = (2S)-2-[5-amino-1-(5-phospho-beta-D-ribosyl)imidazole-4-carboxamido]succinate + ADP + phosphate + 2 H(+) [RHEA:22628]
Step 2 of 2: adenylosuccinate lyase (EC 4.3.2.2). Genes: purB (INQ41_07970, A0A7S6ZTE5)
  (2S)-2-[5-amino-1-(5-phospho-beta-D-ribosyl)imidazole-4-carboxamido]succinate = 5-amino-1-(5-phospho-beta-D-ribosyl)imidazole-4-carboxamide + fumarate [RHEA:23920]
  N(6)-(1,2-dicarboxyethyl)-AMP = fumarate + AMP [RHEA:16853]
